L-proline biosynthesis in Bifidobacterium catulorum

Class: Amino-acid biosynthesis. Proteins placed by automatic annotation (unreviewed entries).

Sub-pathway: L-glutamate 5-semialdehyde from L-glutamate
Step 1 of 2: glutamate 5-kinase (EC 2.7.2.11). Genes: proB (DF200_09010, A0A2U2MQQ2)
  L-glutamate + ATP = L-glutamyl 5-phosphate + ADP [RHEA:14877]
Step 2 of 2: glutamate-5-semialdehyde dehydrogenase (EC 1.2.1.41). Genes: proA (DF200_07525, A0A2U2MRG3)
  L-glutamate 5-semialdehyde + phosphate + NADP(+) = L-glutamyl 5-phosphate + NADPH + H(+) [RHEA:19541]

Sub-pathway: L-proline from L-glutamate 5-semialdehyde
Step 1 of 1: pyrroline-5-carboxylate reductase (EC 1.5.1.2). Genes: proC (DF200_08305, A0A2U2MR46)
  L-proline + NAD(+) = (S)-1-pyrroline-5-carboxylate + NADH + 2 H(+) [RHEA:14105]
  L-proline + NADP(+) = (S)-1-pyrroline-5-carboxylate + NADPH + 2 H(+) [RHEA:14109]
